1-deoxy-D-xylulose 5-phosphate biosynthesis in Microvirga brassicacearum

Class: Metabolic intermediate biosynthesis. Proteins placed by automatic annotation (unreviewed entries).

Sub-pathway: 1-deoxy-D-xylulose 5-phosphate from D-glyceraldehyde 3-phosphate and pyruvate
Step 1 of 1: 1-deoxy-D-xylulose-5-phosphate synthase (EC 2.2.1.7). Genes: dxs (FEZ63_14860, A0A5N3P943)
  D-glyceraldehyde 3-phosphate + pyruvate + H(+) = 1-deoxy-D-xylulose 5-phosphate + CO2 [RHEA:12605]
